Acetyl-CoA biosynthesis in Cutaneotrichosporon oleaginosum

Class: Metabolic intermediate biosynthesis. Proteins placed by automatic annotation (unreviewed entries).

Sub-pathway: acetyl-CoA from acetate
Step 1 of 2: acetate kinase (EC 2.7.2.1). Genes: CC85DRAFT_307734 (A0A0J0XQ60)
  acetate + ATP = acetyl phosphate + ADP [RHEA:11352]
